Organism: Streptomyces roseirectus. Proteins placed by automatic annotation (unreviewed entries).

Sub-pathway: AMP from IMP
Step 1 of 2: adenylosuccinate synthase (EC 6.3.4.4). Genes: purA (IAG44_18390, A0A7H0IEJ7)
  IMP + L-aspartate + GTP = N(6)-(1,2-dicarboxyethyl)-AMP + GDP + phosphate + 2 H(+) [RHEA:15753]
Step 2 of 2: adenylosuccinate lyase (EC 4.3.2.2). Genes: IAG44_34160 (A0A7H0IMJ1)
  (2S)-2-[5-amino-1-(5-phospho-beta-D-ribosyl)imidazole-4-carboxamido]succinate = 5-amino-1-(5-phospho-beta-D-ribosyl)imidazole-4-carboxamide + fumarate [RHEA:23920]
  N(6)-(1,2-dicarboxyethyl)-AMP = fumarate + AMP [RHEA:16853]

Pathway: AMP biosynthesis via de novo pathway (purine metabolism) in Streptomyces roseirectus.
